Acetyl-CoA biosynthesis in Klenkia marina

Class: Metabolic intermediate biosynthesis. Proteins placed by automatic annotation (unreviewed entries).

Sub-pathway: acetyl-CoA from acetate
Step 1 of 2: acetate kinase (EC 2.7.2.1). Genes: ackA (SAMN03159343_0510, A0A1G4XDS4)
  acetate + ATP = acetyl phosphate + ADP [RHEA:11352]
Step 2 of 2: phosphate acetyltransferase (EC 2.3.1.8). Genes: SAMN03159343_0511 (A0A1G4XCC7)
  acetyl-CoA + phosphate = acetyl phosphate + CoA [RHEA:19521]
